Histidine metabolism - Salinicola sp. JS01
KEGG pathway sajs00340
Organism: Salinicola sp. JS01 (Prokaryotes > Bacteria > other Gammaproteobacteria > Salinicola)
Derived from the reference map by orthology, which does not show that the pathway is active here.
Class: Metabolism > Amino acid metabolism

Histidine biosynthesis, PRPP => histidine (module M00026, complete in this genome):
Step 1: 5-Phospho-alpha-D-ribose 1-diphosphate <=> 1-(5-Phospho-D-ribosyl)-ATP. 1-(5-Phospho-D-ribosyl)-ATP + Diphosphate <=> ATP + 5-Phospho-alpha-D-ribose 1-diphosphate (R01071, EC 2.4.2.17). Catalysed by ATP phosphoribosyltransferase: hisG (QO259_06150).
Step 2: 1-(5-Phospho-D-ribosyl)-ATP => Phosphoribosyl-AMP. 1-(5-Phospho-D-ribosyl)-ATP + H2O <=> Phosphoribosyl-AMP + Diphosphate (R04035, EC 3.6.1.31). Catalysed by phosphoribosyl-ATP pyrophosphohydrolase: QO259_14250.
Step 3: Phosphoribosyl-AMP => 5-(5-Phospho-D-ribosylaminoformimino)-1-(5-phosphoribosyl)-imidazole-4-carboxamide. Phosphoribosyl-AMP + H2O <=> 5-(5-Phospho-D-ribosylaminoformimino)-1-(5-phosphoribosyl)-imidazole-4-carboxamide (R04037, EC 3.5.4.19). Catalysed by phosphoribosyl-AMP cyclohydrolase: hisI (QO259_08540).
Step 4: 5-(5-Phospho-D-ribosylaminoformimino)-1-(5-phosphoribosyl)-imidazole-4-carboxamide <=> N-(5'-Phospho-D-1'-ribulosylformimino)-5-amino-1-(5''-phospho-D-ribosyl)-4-imidazolecarboxamide (R04640, EC 5.3.1.16). Catalysed by phosphoribosylformimino-5-aminoimidazole carboxamide ribotide isomerase: hisA (QO259_00635).
Step 5: N-(5'-Phospho-D-1'-ribulosylformimino)-5-amino-1-(5''-phospho-D-ribosyl)-4-imidazolecarboxamide => D-erythro-1-(Imidazol-4-yl)glycerol 3-phosphate. N-(5'-Phospho-D-1'-ribulosylformimino)-5-amino-1-(5''-phospho-D-ribosyl)-4-imidazolecarboxamide + L-Glutamine <=> D-erythro-1-(Imidazol-4-yl)glycerol 3-phosphate + 1-(5'-Phosphoribosyl)-5-amino-4-imidazolecarboxamide + L-Glutamate (R04558, EC 4.3.2.10). Catalysed by imidazole glycerol-phosphate synthase subunit HisF: hisF (QO259_00630); imidazole glycerol-phosphate synthase subunit HisH: hisH (QO259_00640).
Step 6: D-erythro-1-(Imidazol-4-yl)glycerol 3-phosphate => 3-(Imidazol-4-yl)-2-oxopropyl phosphate. D-erythro-1-(Imidazol-4-yl)glycerol 3-phosphate <=> 3-(Imidazol-4-yl)-2-oxopropyl phosphate + H2O (R03457, EC 4.2.1.19). Catalysed by imidazoleglycerol-phosphate dehydratase: hisB (QO259_00645).
Step 7: 3-(Imidazol-4-yl)-2-oxopropyl phosphate <=> L-Histidinol phosphate. L-Histidinol phosphate + 2-Oxoglutarate <=> 3-(Imidazol-4-yl)-2-oxopropyl phosphate + L-Glutamate (R03243, EC 2.6.1.9). Catalysed by histidinol-phosphate aminotransferase: hisC (QO259_00580), QO259_19640.
Step 8: L-Histidinol phosphate => L-Histidinol. L-Histidinol phosphate + H2O <=> L-Histidinol + Orthophosphate (R03013, EC 3.1.3.15). Catalysed by histidinol-phosphatase: QO259_03055, QO259_04065.
Step 9: L-Histidinol => L-Histidinal. L-Histidinol + NAD+ <=> L-Histidinal + NADH + H+ (R03012, EC 1.1.1.23). Catalysed by histidinol dehydrogenase: hisD (QO259_06155).
Step 10: L-Histidinal => L-Histidine. L-Histidinal + H2O + NAD+ <=> L-Histidine + NADH + H+ (R01163, EC 1.1.1.23). Catalysed by histidinol dehydrogenase: hisD.

Further reactions:
  L-Histidine => Urocanate. L-Histidine <=> Urocanate + Ammonia (R01168, EC 4.3.1.3). Catalysed by histidine ammonia-lyase: QO259_15650.
  L-Glutamate + L-Cysteine => gamma-L-Glutamyl-L-cysteine. ATP + L-Glutamate + L-Cysteine <=> ADP + Orthophosphate + gamma-L-Glutamyl-L-cysteine (R00894, EC 6.3.2.2). Catalysed by glutamate---cysteine ligase: gshA (QO259_04050).
  Imidazole-4-acetaldehyde => Imidazole-4-acetate. Imidazole-4-acetaldehyde + NAD+ + H2O <=> Imidazole-4-acetate + NADH + H+ (R04065, EC 1.2.1.3). Catalysed by aldehyde dehydrogenase (NAD+): QO259_11145.

Modules complete in this genome:
  Histidine biosynthesis, PRPP => histidine (M00026)
